Guanine degradation in Clostridium puniceum

Class: Purine metabolism. Proteins placed by automatic annotation (unreviewed entries).

Sub-pathway: xanthine from guanine
Step 1 of 1: guanine deaminase (EC 3.5.4.3). Genes: guaD (CLPUN_28000, A0A1S8TEF2)
  guanine + H2O + H(+) = xanthine + NH4(+) [RHEA:14665]
